2666100.4 (emmamglass/PATHGENN): Cysteine and methionine metabolism
Organism: Neisseria brasiliensis
25 reactions and 35 genes.
The model file names no subsystems; reactions are grouped by the subsystem or pathway that their identifiers have in BiGG, VMH, KEGG or MetaCyc, so a group may be only a fragment of its pathway.
Gene identifiers with a prefix, such as fia:NA23_01565, appear to be sequence matches in KEGG and can belong to other species.

1. L-Cystine L-Cysteine-Lyase (Deaminating) (rxn01735_c), EC 4.4.1.1, 4.4.1.8
   L-Cystine + H2O <=> Thiocysteine + NH3 + Pyruvate  (cytosol)
   Genes: fia:NA23_01565 or nbl:GJV52_12950

2. Beta-cystathionase (rxn30634_c), EC 4.4.1.8
   (2R)-2-azaniumyl-4-{[(2R)-2-azaniumyl-2-carboxylatoethyl]sulfanyl}butanoate + H2O => Homocysteine + NH3 + Pyruvate  (cytosol)
   Genes: fia:NA23_01565 or nbl:GJV52_12950

3. 5-Methyltetrahydropteroyltriglutamate---Homocysteine S-Methyltransferase (rxn35284_c), EC 2.1.1.14
   5-Methyltetrahydropteroyltri-L-glutamate + Homocysteine => Tetrahydropteroyltri-L-glutamate + L-Methionine  (cytosol)
   Genes: nbl:GJV52_07275 or nbl:GJV52_11950 or nbl:GJV52_09795 or nbl:GJV52_10540

4. Methionine Adenosyltransferase (rxn28979_c), EC 2.5.1.6
   H2O + ATP + L-Methionine => Phosphate + PPi + S-Adenosyl-L-methionine + H+  (cytosol)
   Genes: nbl:GJV52_03045

5. DNA (cytosine-5-)-methyltransferase (rxn35283_c), EC 2.1.1.37
   DNA cytosine + S-Adenosyl-L-methionine <=> DNA 5-methylcytosine + S-Adenosyl-homocysteine + H+  (cytosol)
   Genes: echg:FY206_05140 or plh:VT85_23895 or nbl:GJV52_07030 or nbl:GJV52_03505 or nbl:GJV52_07020 or nbl:GJV52_00160 or nbl:GJV52_06730

6. S-Adenosyl-L-homocysteine homocysteinylribohydrolase (rxn00143_c), EC 3.2.2.9
   H2O + S-Adenosyl-homocysteine <=> S-Ribosylhomocysteine + Adenine  (cytosol)
   Genes: nbl:GJV52_01000

7. S-Methyl-5'-Thioadenosine:Phosphate S-Methyl-5-Thio-Alpha-D-Ribosyl-Transferase (rxn01022_c), EC 2.4.2.28
   methylthioribose-1-phosphate + Adenine => Phosphate + 5-Methylthioadenosine  (cytosol)
   Genes: thef:E1B22_09150

8. Putrescine Aminopropyltransferase (rxn28988_c), EC 2.5.1.16
   Putrescine + S-Adenosylmethioninamine <=> 5-Methylthioadenosine + Spermidine + H+  (cytosol)
   Genes: nbl:GJV52_11910 or nbl:GJV52_11955

9. S-Adenosylmethioninamine:Spermidine 3-Aminopropyltransferase (rxn34576_c), EC 2.5.1.16, 2.5.1.22
   Spermine + H+ + 5-Methylthioadenosine <=> Spermidine + S-Adenosylmethioninamine  (cytosol)
   Genes: nbl:GJV52_11910 or nbl:GJV52_11955

10. 5'-methylthioadenosine nucleosidase (rxn30734_c), EC 3.2.2.16, 3.2.2.9
   H2O + 5-Methylthioadenosine <=> 5-Methylthio-D-ribose + Adenine  (cytosol)
   Genes: nbl:GJV52_01000

11. S-(5-deoxy-D-ribos-5-yl)-L-homocysteine homocysteine-lyase[(4S)-4,5-dihydroxypentan-2,3-dione-forming] (rxn14169_c), EC 4.4.1.21
   S-Ribosylhomocysteine => N-(3-Oxododecanoyl)homoserine lactone + Homocysteine  (cytosol)
   Genes: nbl:GJV52_03920

12. S-Adenosyl-L-methionine:L-homocysteine S-methyltransferase (rxn00452_c), EC 2.1.1.10
   S-Adenosyl-L-methionine + Homocysteine => S-Adenosyl-homocysteine + L-Methionine + H+  (cytosol)
   Genes: ret:RHE_PC00163

13. L-methionine:oxidized-thioredoxin S-oxidoreductase (rxn06077_c), EC 1.8.4.13, 1.8.4.14
   H2O + L-Methionine + trdox <=> L-Methionine S-oxide + trdrd  (cytosol)
   Genes: amah:DLM_0754 or nbl:GJV52_07070

14. 2-keto-4-methylthiobutyrate transamination (rxn32249_c), EC 2.6.1.5, 2.6.1.57
   4-methylthio 2-oxobutyrate + L-Glutamate <=> 2-Oxoglutarate + L-Methionine  (cytosol)
   Genes: nbl:GJV52_01845

15. L-Cysteate:2-oxoglutarate aminotransferase (rxn33740_c), EC 2.6.1.1
   L-Cysteate + 2-Oxoglutarate <=> 3-Sulfopyruvate + L-Glutamate  (cytosol)
   Genes: nbl:GJV52_01770

16. 3-Sulfino-L-Alanine:2-Oxoglutarate Aminotransferase (rxn33295_c), EC 2.6.1.1
   3-Sulfinoalanine + 2-Oxoglutarate <=> 3-Sulfinopyruvate + L-Glutamate  (cytosol)
   Genes: nbl:GJV52_01770

17. CGT (rxn34671_c), EC 2.6.1.1, 2.6.1.3
   Mercaptopyruvate + L-Glutamate <=> 2-Oxoglutarate + L-Cysteine  (cytosol)
   Genes: nbl:GJV52_01770

18. L-Cysteine Hydrogen-Sulfide-Lyase (Deaminating; Pyruvate-Forming) (rxn33352_c), EC 4.1.99.1, 4.4.1.1, 4.4.1.28
   H2O + L-Cysteine => NH3 + Pyruvate + H+ + H2S  (cytosol)
   Genes: fia:NA23_01565 or nbl:GJV52_12950

19. Cysteine Synthase (rxn32343_c), EC 2.5.1.47, 2.5.1.65
   H2S + O-Acetyl-L-serine => Acetate + L-Cysteine  (cytosol)
   Genes: nbl:GJV52_09300 or pfla:Pflav_073950

20. O-Acetyl-L-Homoserine:Hydrogen Sulfide S-(3-Amino-3-Carboxypropyl)Transferase (rxn35281_c), EC 2.5.1.49, 4.2.99.10
   O-Acetyl-L-homoserine + H2S => Acetate + Homocysteine  (cytosol)
   Genes: nbl:GJV52_06850

21. (R)-2-hydroxyacid:NAD+ oxidoreductase (rxn04934_c), EC 1.1.1.272, 1.1.1.337
   (2R)-3-Sulfolactate + NAD <=> NADH + H+ + 3-Sulfopyruvate  (cytosol)
   Genes: nbl:GJV52_00980

22. Adenosylmethionine Decarboxylase (rxn32132_c), EC 4.1.1.50
   S-Adenosyl-L-methionine + H+ => CO2 + S-Adenosylmethioninamine  (cytosol)
   Genes: nbl:GJV52_11980

23. Serine Acetyltransferase (rxn27109_c), EC 2.3.1.30
   Acetyl-CoA + L-Serine <=> CoA + O-Acetyl-L-serine  (cytosol)
   Genes: nbl:GJV52_03055 or jaz:YQ44_19750 or eri:EEI45_07815 or bsym:CIT39_05030

24. Homoserine O-Succinyltransferase (rxn33981_c), EC 2.3.1.46
   Succinyl-CoA + L-Homoserine => O-Succinyl-L-homoserine + CoA  (cytosol)
   Genes: tas:TASI_1417 or nbl:GJV52_11005

25. Acetyl-CoA:L-homoserine O-acetyltransferase (rxn01303_c), EC 2.3.1.31
   Acetyl-CoA + L-Homoserine => CoA + O-Acetyl-L-homoserine  (cytosol)
   Genes: tas:TASI_1417 or nbl:GJV52_11005